Fatty acid beta-oxidation in Burkholderia mallei ATCC 23344

Class: Lipid metabolism. Proteins placed by automatic annotation (unreviewed entries).

Member: 3-hydroxyacyl-CoA dehydrogenase (EC 1.1.1.35). Genes: BMA1438 (A0A0H2WE07), BMA3234 (A0A0H2WGQ8), BMA0198 (A0A0H2WHM8)
  a (3S)-3-hydroxyacyl-CoA + NAD(+) = a 3-oxoacyl-CoA + NADH + H(+) [RHEA:22432]
